O-Antigen nucleotide sugar biosynthesis - Bradyrhizobium zaerense LLZ17
KEGG pathway bral00541
Organism: Bradyrhizobium zaerense LLZ17
Projected from a reference pathway through KEGG orthologs, so not all of it need apply to this organism.
Only part of this genome's gene assignments is listed here.
Class: Metabolism > Glycan biosynthesis and metabolism

Reactions
  GDP-mannose => GDP-4-dehydro-6-deoxy-D-mannose. GDP-mannose <=> GDP-4-dehydro-6-deoxy-D-mannose + H2O (R00888, EC 4.2.1.47). Catalysed by GDPmannose 4,6-dehydratase: gmd (AB8Z38_02900), gmd (AB8Z38_17115).
  N-Acetyl-alpha-D-glucosamine 1-phosphate => UDP-N-acetyl-alpha-D-glucosamine. UTP + N-Acetyl-alpha-D-glucosamine 1-phosphate <=> Diphosphate + UDP-N-acetyl-alpha-D-glucosamine (R00416, EC 2.7.7.23). Catalysed by bifunctional UDP-N-acetylglucosamine pyrophosphorylase / glucosamine-1-phosphate N-acetyltransferase: glmU (AB8Z38_06665).
